DTTP biosynthesis in Oceanospirillum linum

Class: Pyrimidine metabolism. Proteins placed by automatic annotation (unreviewed entries).

Member: thymidylate synthase (EC 2.1.1.45). Genes: thyA (BTA35_0208655, A0A1T1HB23)
  dUMP + (6R)-5,10-methylene-5,6,7,8-tetrahydrofolate = 7,8-dihydrofolate + dTMP [RHEA:12104]
